Organism: Caenorhabditis elegans

Inferred computationally, by protein orthology, from the curated human pathway; names of forms and residue numbers follow that pathway's proteins.

Steps (the source gives no order):

Step 1. CYP4V2 omega-hydroxylates DHA to HDoHE
Equation: H+ [cytosol] + NADPH [cytosol] + O2 [cytosol] + DHA [endoplasmic reticulum membrane] => NADP+ [cytosol] + H2O [cytosol] + HDoHE [endoplasmic reticulum membrane]
Catalyst: CYP4V2 (cyp-42A1) [endoplasmic reticulum membrane], oxidoreductase activity, acting on paired donors, with incorporation or reduction of molecular oxygen, NAD(P)H as one donor, and incorporation of one atom of oxygen (EC 1.14.13)
Where:
  DHA = (4Z,7Z,10Z,13Z,16Z,19Z)-docosahexaenoate
  HDoHE = (4Z,7Z,10Z,13Z,16Z,19Z)-22-hydroxydocosahexaenoate
References, PMID: 15042513, 19661213, 22772592

Step 2. atROL binds RBP1 to form RBP1:atROL
Equation: Homologues of RBP1 + atROL => RBP1:atROL
Compartment: cytosol
Where:
  Homologues of RBP1 = any of RBP1 (lbp-6), RBP1 (lbp-5), lbp-7, lbp-8, RBP1 (lbp-9)
  atROL = all-trans-retinol
  RBP1:atROL = complex of Homologues of RBP1, atROL
References, PMID: 11274389

Step 3. RPE65 isomero-hydrolyses atREs to 11cROL
Equation: atRE [lipid droplet] + H2O [cytosol] => H+ [cytosol] + 11cROL [cytosol] + RCOO- [lipid droplet]
Catalyst: Homologues of RPE65 [plasma membrane], all-trans-retinyl-palmitate hydrolase, 11-cis retinol forming activity (EC 3.1.1.64)
Activated by: MYO7A (hum-6) [cytosol]
Where:
  atRE = all-trans-retinyl ester
  11cROL = 11-cis-retinol
  RCOO- = fatty acid anion
  Homologues of RPE65 = any of F49E10.2 {N-palmitoyl-L-cysteine at 112}, bcmo-2, bcmo-1
  bcmo-2: with N-palmitoyl-L-cysteine at 112
  bcmo-1: with N-palmitoyl-L-cysteine at 112
References, PMID: 19049981, 21493626

Participating genes (10): F49E10.2, bcmo-1, bcmo-2, cyp-42A1, hum-6, lbp-5, lbp-6, lbp-7, lbp-8, lbp-9

These steps make up the pathway: The canonical retinoid cycle in rods (twilight vision)
Reactome R-CEL-2453902; GO: retinoid metabolic process (GO:0001523)

Parent pathway: Visual phototransduction

References, PMID: 21350678, 20188572, 22074927, 16688755